Pathway: Fc epsilon RI signaling pathway - Myotis lucifugus (little brown bat)
KEGG pathway mlf04664
Organism: Myotis lucifugus (little brown bat) (Eukaryotes > Animals > Mammals > Chiroptera)
Projected from a reference pathway through KEGG orthologs, so not all of it need apply to this organism.
Class: Organismal Systems > Immune system

Interactions and regulation (reference wiring, genes placed by orthology):
  Key: -> activation, -| inhibition, => induced expression, =| repressed expression, --- binding, -+- dissociation, ..> indirect effect, -/- lost interaction, ... state change.
  INPP5D -| Phosphatidylinositol-3,4,5-trisphosphate
  Phosphatidylinositol-3,4,5-trisphosphate --- PLCG1/PLCG2
  PLCG1/PLCG2 -> D-myo-Inositol 1,4,5-trisphosphate
  LYN -> MS4A2; FCER1G; BTK; SYK (phosphorylation)
  LYN -| FYN
  BTK -> PLCG1/PLCG2 (phosphorylation)
  FYN -> GAB2 (phosphorylation)
  GAB2 -> PIK3CD group (PIK3CD, PIK3CA, PIK3CB, PIK3R3, PIK3R1, PIK3R2, 102419324 [PIK3R1_2_3], 102441522 [PIK3R1_2_3])
  PIK3CD group -> PDPK1; RAC1/RAC2
  PDPK1 -> AKT3/AKT2/102443279 [AKT]
  RAC1/RAC2 -> MAP2K4/MAP2K7; MAP2K6
  MAP2K6 -> MAPK14/102438914 [P38]
  MAP2K4/MAP2K7 -> MAPK9/MAPK8/MAPK10
  SYK -> PLCG1/PLCG2; PIK3CD group; LCP2; VAV1/VAV3; LAT (phosphorylation)
  SYK -> GAB2
  SYK --- FCER1G
  LCP2 -> PLCG1/PLCG2; VAV1/VAV3
  VAV1/VAV3 -> RAC1/RAC2
  LAT -> GRB2
  GRB2 -> SOS2/SOS1
  SOS2/SOS1 -> KRAS/NRAS
  KRAS/NRAS -> RAF1
  RAF1 -> MAP2K1/MAP2K2
  MAP2K1/MAP2K2 -> MAPK1/MAPK3 (phosphorylation)
  MAPK1/MAPK3 -> PLA2G4D group (PLA2G4D, PLA2G4E, PLA2G4F, PLA2G4A, 102419721 [PLA2G4])
  PLA2G4D group -> Arachidonate

Genes:
  ALOX5 (102418693): arachidonate 5-lipoxygenase [K00461; EC 1.13.11.34]
  PIK3CD (102422649): LOW QUALITY PROTEIN: phosphatidylinositol 4,5-bisphosphate 3-kinase catalytic subunit delta isoform [K00922; EC 2.7.1.153]
  PIK3CA (102433534): phosphatidylinositol 4,5-bisphosphate 3-kinase catalytic subunit alpha isoform isoform X1 [K00922; EC 2.7.1.153]
  PIK3CB (102441064): phosphatidylinositol 4,5-bisphosphate 3-kinase catalytic subunit beta isoform isoform X1 [K00922; EC 2.7.1.153]
  PLCG1 (102421330): 1-phosphatidylinositol 4,5-bisphosphate phosphodiesterase gamma-1 isoform X1 [K01116; EC 3.1.4.11]
  102419324: LOW QUALITY PROTEIN: phosphatidylinositol 3-kinase regulatory subunit beta-like [K02649]
  PIK3R3 (102426106): phosphatidylinositol 3-kinase regulatory subunit gamma [K02649]
  PIK3R1 (102427890): phosphatidylinositol 3-kinase regulatory subunit alpha isoform X2 [K02649]
  PIK3R2 (102429230): phosphatidylinositol 3-kinase regulatory subunit beta [K02649]
  102441522: LOW QUALITY PROTEIN: phosphatidylinositol 3-kinase regulatory subunit beta-like [K02649]
  PRKCA (102438932): protein kinase C alpha type isoform X2 [K02677; EC 2.7.11.13]
  INPP5D (102431945): LOW QUALITY PROTEIN: phosphatidylinositol 3,4,5-trisphosphate 5-phosphatase 1 [K03084; EC 3.1.3.86]
  SOS2 (102437531): son of sevenless homolog 2 isoform X1 [K03099]
  SOS1 (102442926): son of sevenless homolog 1 [K03099]
  TNF (102437558): tumor necrosis factor isoform X1 [K03156]
  GRB2 (102421027): growth factor receptor-bound protein 2 isoform X1 [K04364]
  RAF1 (102434453): RAF proto-oncogene serine/threonine-protein kinase isoform X1 [K04366; EC 2.7.11.1]
  MAP2K1 (102417411): dual specificity mitogen-activated protein kinase kinase 1 isoform X2 [K04368; EC 2.7.12.2]
  MAP2K2 (102423748): dual specificity mitogen-activated protein kinase kinase 2 [K04369; EC 2.7.12.2]
  MAPK1 (102417755): mitogen-activated protein kinase 1 [K04371; EC 2.7.11.24]
  MAPK3 (102422236): mitogen-activated protein kinase 3 [K04371; EC 2.7.11.24]
  RAC1 (102435667): ras-related C3 botulinum toxin substrate 1 isoform X1 [K04392]
  MAP2K4 (102438357): dual specificity mitogen-activated protein kinase kinase 4 [K04430; EC 2.7.12.2]
  MAP2K7 (102429748): dual specificity mitogen-activated protein kinase kinase 7 isoform X1 [K04431; EC 2.7.12.2]
  MAP2K6 (102426303): dual specificity mitogen-activated protein kinase kinase 6 isoform X2 [K04433; EC 2.7.12.2]
  MAPK9 (102418507): mitogen-activated protein kinase 9 isoform X1 [K04440; EC 2.7.11.24]
  MAPK8 (102430582): mitogen-activated protein kinase 8 isoform X1 [K04440; EC 2.7.11.24]
  MAPK10 (102437455): mitogen-activated protein kinase 10 isoform X1 [K04440; EC 2.7.11.24]
  MAPK14 (102437934): mitogen-activated protein kinase 14 isoform X1 [K04441; EC 2.7.11.24]
  102438914: mitogen-activated protein kinase 12 [K04441; EC 2.7.11.24]
  AKT3 (102439923): RAC-gamma serine/threonine-protein kinase isoform X1 [K04456; EC 2.7.11.1]
  AKT2 (102443221): RAC-beta serine/threonine-protein kinase [K04456; EC 2.7.11.1]
  102443279: leukocyte immunoglobulin-like receptor subfamily A member 6 [K04456; EC 2.7.11.1]
  106699073: interleukin 3 [K04736]
  CSF2 (102428104): granulocyte-macrophage colony-stimulating factor [K05427]
  IL5 (102430773): interleukin-5 [K05428]
  IL4 (102437928): interleukin-4 [K05430]
  IL13 (102437628): LOW QUALITY PROTEIN: interleukin-13 [K05435]
  FYN (102422740): tyrosine-protein kinase Fyn isoform X2 [K05703; EC 2.7.10.2]
  VAV1 (102417802): proto-oncogene vav [K05730]
  VAV3 (102441944): guanine nucleotide exchange factor VAV3 isoform X1 [K05730]
  LYN (102429660): tyrosine-protein kinase Lyn isoform X1 [K05854; EC 2.7.10.2]
  SYK (102428843): tyrosine-protein kinase SYK isoform X2 [K05855; EC 2.7.10.2]
  PLCG2 (102420000): 1-phosphatidylinositol 4,5-bisphosphate phosphodiesterase gamma-2 isoform X2 [K05859; EC 3.1.4.11]
  PDPK1 (102431196): LOW QUALITY PROTEIN: 3-phosphoinositide-dependent protein kinase 1 [K06276; EC 2.7.11.1]
  LCP2 (102439580): lymphocyte cytosolic protein 2 isoform X1 [K07361]
  LAT (102438171): LOW QUALITY PROTEIN: linker for activation of T-cells family member 1 [K07362]
  BTK (102422436): tyrosine-protein kinase BTK [K07370; EC 2.7.10.2]
  KRAS (102431999): GTPase KRas isoform X1 [K07827]
  NRAS (102430744): GTPase NRas [K07828]
  RAC2 (102418852): ras-related C3 botulinum toxin substrate 2 [K07860]
  FCER1G (102418095): high affinity immunoglobulin epsilon receptor subunit gamma [K07983]
  FCER1A (102426938): LOW QUALITY PROTEIN: high affinity immunoglobulin epsilon receptor subunit alpha [K08089]
  MS4A2 (102433982): high affinity immunoglobulin epsilon receptor subunit beta [K08090]
  GAB2 (102433673): LOW QUALITY PROTEIN: GRB2-associated-binding protein 2 [K08091]
  102419721: cytosolic phospholipase A2 beta isoform X1 [K16342; EC 3.1.1.4]
  PLA2G4D (102420552): cytosolic phospholipase A2 delta [K16342; EC 3.1.1.4]
  PLA2G4E (102422494): cytosolic phospholipase A2 epsilon [K16342; EC 3.1.1.4]
  PLA2G4F (102422798): LOW QUALITY PROTEIN: cytosolic phospholipase A2 zeta [K16342; EC 3.1.1.4]
  PLA2G4A (102424085): cytosolic phospholipase A2 isoform X1 [K16342; EC 3.1.1.4]
  ALOX5AP (102421036): arachidonate 5-lipoxygenase-activating protein [K20735]
